Bordetella bronchiseptica 12-147-AFQ2

Carbohydrate-active enzymes of this genome, by CAZy family (locus or protein name [GenBank protein]).
Taxonomy ID: 518
Lineage: cellular organisms; Bacteria; Pseudomonadati; Pseudomonadota; Betaproteobacteria; Burkholderiales; Alcaligenaceae; Bordetella
Glycoside Hydrolases (GH) in 21 proteins; GlycosylTransferases (GT) in 40 proteins; Carbohydrate Esterases (CE) in 4 proteins; Carbohydrate-Binding Modules (CBM) in 8 proteins

GH3 (1): ACIR02_13200 (NagZ) [XYA56885.1]
GH13 (3): ACIR02_10770 (TreY) [XYA61297.1]; ACIR02_10740 [XYA61291.1]; ACIR02_10745 (TreS) [XYA61292.1]
GH23 (3): ACIR02_24320 [XYA59001.1]; ACIR02_06875 [XYA60543.1]; ACIR02_18395 [XYA57867.1]
GH23+CBM50+CBM50 (1): ACIR02_03575 [XYA59916.1]
GH24 (2): ACIR02_13920 [XYA57020.1]; ACIR02_07630 [XYA60692.1]
GH31 (1): ACIR02_04165 [XYA60020.1]
GH73 (1): ACIR02_09275 (FlgJ) [XYA61005.1]
GH77 (1): ACIR02_10765 (MalQ) [XYA61296.1]
GH102 (1): ACIR02_01870 [XYA59584.1]
GH103 (2): ACIR02_07155 [XYA60597.1]; ACIR02_13805 (MltB) [XYA56998.1]
GHnc (1): ACIR02_15980 [XYA57404.1]
GT1 (1): ACIR02_22920 [XYA58729.1]
GT2 (5): ACIR02_03640 [XYA59928.1]; ACIR02_16375 (PgaC) [XYA57481.1]; ACIR02_04885 [XYA60157.1]; ACIR02_13495 [XYA56936.1]; ACIR02_11090 [XYA61359.1]
GT4 (16): ACIR02_24360 [XYA59008.1]; ACIR02_24620 [XYA61771.1]; ACIR02_13475 [XYA56932.1]; ACIR02_00900 [XYA59397.1]; ACIR02_13505 [XYA56938.1]; ACIR02_24665 [XYA59066.1]; ACIR02_24585 (WlbE) [XYA59052.1]; ACIR02_24905 [XYA59113.1]; ACIR02_20900 [XYA58339.1]; ACIR02_24600 (WlbH) [XYA59055.1]; ACIR02_20915 [XYA58342.1]; ACIR02_11070 [XYA61355.1]; ACIR02_24255 [XYA58988.1]; ACIR02_13490 [XYA56935.1]; ACIR02_20905 [XYA58340.1]; ACIR02_20895 [XYA58338.1]
GT5 (1): ACIR02_10735 (GlgA) [XYA61290.1]
GT9 (2): ACIR02_24560 (WaaC) [XYA59047.1]; ACIR02_13460 [XYA56929.1]
GT19 (1): ACIR02_09525 (LpxB) [XYA61054.1]
GT28 (1): ACIR02_04035 (MurG) [XYA59996.1]
GT30 (1): ACIR02_24555 [XYA59046.1]
GT51 (4): ACIR02_02990 (MtgA) [XYA59804.1]; ACIR02_15055 (PbpC) [XYA57233.1]; ACIR02_11915 [XYA61517.1]; ACIR02_24985 [XYA59129.1]
GT104 (1): ACIR02_16000 (EarP) [XYA57408.1]
GT107+GT107 (1): ACIR02_11045 [XYA61350.1]
GT119 (2): ACIR02_02355 (RodA) [XYA59678.1]; ACIR02_04030 (FtsW) [XYA59995.1]
GT121 (1): ACIR02_05435 [XYA60263.1]
GTnc (3): ACIR02_05430 [XYA60262.1]; ACIR02_24690 [XYA59071.1]; ACIR02_24625 [XYA59059.1]
CE4 (2): ACIR02_21830 [XYA58522.1]; ACIR02_13480 [XYA56933.1]
CE4+GH153 (1): ACIR02_16370 (PgaB) [XYA57480.1]
CE11 (1): ACIR02_04065 (LpxC) [XYA60002.1]
CBM48+GH13 (3): ACIR02_10755 (GlgX) [XYA61294.1]; ACIR02_10760 (TreZ) [XYA61295.1]; ACIR02_10750 (GlgB) [XYA61293.1]
CBM50 (4): ACIR02_11520 [XYA61441.1]; ACIR02_18805 [XYA57941.1]; ACIR02_22785 (LysM) [XYA58704.1]; ACIR02_25250 [XYA59181.1]